One carbon pool by folate in unclassified Oscillibacter (metagenomic species pangenome msp_1312)
Subsystem of Gut microbiome atlas model msp_1312, a genome-scale metabolic model of unclassified Oscillibacter (metagenomic species pangenome msp_1312). It holds 3 reactions.
The model file names no subsystems; reactions are grouped by the subsystem or pathway that their identifiers have in BiGG, VMH, KEGG or MetaCyc, so a group may be only a fragment of its pathway.

1. Formate:tetrahydrofolate ligase (ADP-forming), EC 3.5.4.9, 6.3.4.3
   ATP + Formate + Tetrahydrofolate → ADP + Phosphate + 10-Formyltetrahydrofolate  (cytosol)

2. 5-methyltetrahydrofolate:NAD+ oxidoreductase, EC 1.5.1.20
   NADH + H+ + 5-10-Methylenetetrahydrofolate → NAD + 5-Methyltetrahydrofolate  (cytosol)

3. 5,6,7,8-Tetrahydrofolate:NAD+ oxidoreductase, EC 1.5.1.3
   2 NAD + Tetrahydrofolate ⇌ 2 NADH + 2 H+ + Folate  (cytosol)